hypusine biosynthesis

Organism: Brassica oleracea var. oleracea
Source: Boleracea_oleraceaCyc enzyme list, placed on PMN pathways by enzyme name (computationally predicted pathway/genome database)

Steps:
1. spermidine + NAD+ => (E)-(4-aminobutylidene)(3-aminopropyl)amine + NADH + H+ (RXN-13414)
   enzyme: deoxyhypusine synthase, encoded by Bo2g007090, Bo9g176720
2. (E)-(4-aminobutylidene)(3-aminopropyl)amine + a [deoxyhypusine synthase]-L-lysine => a [deoxyhypusine synthase]-N-(4-aminobutylidene)-lysine + propane-1,3-diamine (RXN-13415)
   enzyme: deoxyhypusine synthase, encoded by Bo2g007090, Bo9g176720
3. a [deoxyhypusine synthase]-N-(4-aminobutylidene)-lysine + an [eIF5A-precursor]-lysine => an [eIF5A-precursor]-N-(4-aminobutylidene)-lysine + a [deoxyhypusine synthase]-L-lysine + H+ (RXN-13416)
   enzyme: deoxyhypusine synthase, encoded by Bo2g007090, Bo9g176720
4. an [eIF5A-precursor]-N-(4-aminobutylidene)-lysine + NADH + H+ => an [eIF5A-precursor]-deoxyhypusine + NAD+ (RXN-13417)
   enzyme: deoxyhypusine synthase, encoded by Bo2g007090, Bo9g176720
5. an [eIF5A-precursor]-deoxyhypusine + dioxygen + a reduced two electron carrier => an [eIF5A]-hypusine + H2O + an oxidized electron carrier (EC 1.14.99.29; DEOXYHYPUSINE-MONOOXYGENASE-RXN)
   enzyme: deoxyhypusine hydroxylase, encoded by Bo6g074620, Bo8g092550, Bo9g107160, Bo00911s010

Genes (6): Bo2g007090, Bo9g176720, Bo6g074620, Bo8g092550, Bo9g107160, Bo00911s010

Identifier: PWY-5905
Pathway class: Modification of Amino Acid Within Proteins
Evidence in the reference record: computational

Summary (from the reference record of this pathway):
The eucaryotic translation initiation factor 5A (elF-5A) present in all eucaryotic cells undergo post translational modification to become activate, which then participates in the initiation of protein synthesis. The elF-5A modification involves the addition of a butylamine residue derived from spermidine to a highly conserved lysine in the elF-5A [PMID 11278418]. This results in the formation of an unusual amino acid called hypusine and yields the activated elF-5A. The biosynthesis of hypusine occurs exclusively in this protein by two enzymatic steps, the first being deoxyhypusine synthase and the second being deoxyhypusine hydroxylase [PMID 10542236]. The biosynthesis of hypusine involves two enzymatic steps, the first of these enzymes have been isolated and characterized from several plants and homologue's for the second have been identified in Arabidopsis and Oryza genome sequence, though their isolation has not been done yet. In tomato, the finding that there is an increase in the abundance of DHS mRNA as well as elf5A mRNA senescing flowers and fruits as well as environmentally stressed leaves indicates that this enzyme plays a role in programmed cell death [PMID 11278418]. The antisense suppression of deoxyhypusine synthase in tomato dealys fruit softening and alters growth and development [PMID 15951486]. The biosynthesis of hypusine is found in eukaryotes and the DHS and DOHH enzymes are highly conserved indicating that the fundamental cellular function of elF5A is maintained in mammalian cell proliferation. The strict substrate specificity for hypusine modification provides a window for drug targeting of the enzymes involved in biosynthesis particularly in aberrant cell proliferation [PMID 17476569].
